Glutathione biosynthesis in Nyctereutes procyonoides

Class: Sulfur metabolism. Proteins placed by automatic annotation (unreviewed entries).

Sub-pathway: glutathione from L-cysteine and L-glutamate
Step 1 of 2: glutamate--cysteine ligase (EC 6.3.2.2). Genes: NYPRO_LOCUS10761 (A0A811YNN2)
  L-cysteine + L-glutamate + ATP = gamma-L-glutamyl-L-cysteine + ADP + phosphate + H(+) [RHEA:13285]
Step 2 of 2: glutathione synthase (EC 6.3.2.3). Genes: NYPRO_LOCUS2243 (A0A811XVQ3)
  gamma-L-glutamyl-L-cysteine + glycine + ATP = glutathione + ADP + phosphate + H(+) [RHEA:13557]

Not placed at a step:
Other members. Genes: NYPRO_LOCUS15955 (A0A811YZI0)
